Chorismate biosynthesis

Organism: Solanum lycopersicum
Source: Plant Reactome R-SLY-1119430; GO: chorismate biosynthetic process (GO:0009423)

Inferred computationally, by protein orthology, from the curated rice pathway; names of forms and residue numbers follow that pathway's proteins.

Part of: Amino acid biosynthesis

Steps in order:

Step 1: 2-dehydro-3-deoxyphosphoheptonate aldolase
Inputs: D-erythrose-4-phosphate + H2O + PEP
Outputs: 3-deoxy-D-arabino-heptulosonate-7-phosphate + Pi
Location: plastid stroma
Enzyme or catalyst: 3-deoxy-7-phosphoheptulonate synthase, 3-deoxy-7-phosphoheptulonate synthase activity (EC 2.5.1.54)
Where:
  PEP = phosphonatoenolpyruvate
  3-deoxy-D-arabino-heptulosonate-7-phosphate = 7-phospho-2-dehydro-3-deoxy-D-arabino-heptonic acid
  3-deoxy-7-phosphoheptulonate synthase = any of LOC544153, Homologues of phospho-2-dehydro-3-deoxyheptonate aldolase (LOC_OS08G37790.1)
  Homologues of phospho-2-dehydro-3-deoxyheptonate aldolase (LOC_OS08G37790.1) = any of LOC101251627, LOC544152, LOC101247666
Next: step 2

Step 2: 3-dehydroquinate synthase
Inputs: 3-deoxy-D-arabino-heptulosonate-7-phosphate
Outputs: 3DHQ + Pi
Location: plastid stroma
Enzyme or catalyst: LOC104645763, 3-dehydroquinate synthase activity (EC 4.2.3.4)
Where:
  3DHQ = 3-dehydroquinate
Next: step 3

Step 3: 3-dehydroquinate dehydratase
Inputs: 3DHQ
Outputs: 3-dehydro-shikimate + H2O
Location: plastid stroma
Enzyme or catalyst: LOC543548, 3-dehydroquinate dehydratase activity (EC 4.2.1.10)
Where:
  3-dehydro-shikimate = 3-dehydroshikimic acid
Next: step 4

Step 4: Shikimate 5-dehydrogenase
Inputs: 3-dehydro-shikimate + NADPH
Outputs: SKM + NADP+
Location: plastid stroma
Enzyme or catalyst: LOC543548, shikimate 3-dehydrogenase (NADP+) activity (EC 1.1.1.25)
Where:
  SKM = shikimic acid
Next: step 5

Step 5: shikimate-kinase
Inputs: SKM + ATP
Outputs: SKMP + ADP
Location: plastid stroma
Enzyme or catalyst: Shikimate kinase, shikimate kinase activity (EC 2.7.1.71)
Where:
  SKMP = 3-phosphoshikimic acid
  Shikimate kinase = any of SK, Homologues of expressed protein//shikimate kinase (LOC_OS02G46220.1), LOC101260492, LOC101258293
  Homologues of expressed protein//shikimate kinase (LOC_OS02G46220.1) = any of LOC101256019, Solyc08g077460.3, LOC101246257
Next: step 6

Step 6: 3-phosphoshikimate 1-carboxyvinyltransferase
Inputs: SKMP + PEP
Outputs: 5-enolpyruvyl-shikimate-3-phosphate + Pi
Location: plastid stroma
Enzyme or catalyst: Homologues of 3-phosphoshikimate 1-carboxyvinyltransferase (LOC_OS06G04280.1), 3-phosphoshikimate 1-carboxyvinyltransferase activity (EC 2.5.1.19)
Where:
  5-enolpyruvyl-shikimate-3-phosphate = 5-O-(1-carboxyvinyl)-3-phosphoshikimic acid
  Homologues of 3-phosphoshikimate 1-carboxyvinyltransferase (LOC_OS06G04280.1) = any of Solyc05g050980.3, LOC543977
Next: step 7

Step 7: Chorismate synthase
Inputs: 5-enolpyruvyl-shikimate-3-phosphate + Pi
Outputs: CRSM
Location: plastid stroma
Enzyme or catalyst: Homologues of chorismate synthase 2 (LOC_OS03G14990.1), chorismate synthase activity (EC 4.2.3.5)
Where:
  CRSM = chorismic acid
  Homologues of chorismate synthase 2 (LOC_OS03G14990.1) = any of CS2, CS1

Members (16): CS1, CS2, LOC101246257, LOC101247666, LOC101251627, LOC101256019, LOC101258293, LOC101260492, LOC104645763, LOC543548, LOC543977, LOC544152, LOC544153, SK, Solyc05g050980.3, Solyc08g077460.3